MapMan bin: Photosynthesis > photophosphorylation > linear electron flow > ferredoxin electron carrier activities > non-NADP-reduction-targeted ferredoxin (FdC)
Species: Brassica oleracea
Database: MapMan bin assignment (PLAZA 5.0)
Identifier: 1.1.5.1.2
Parent bin: Photosynthesis > photophosphorylation > linear electron flow > ferredoxin electron carrier activities

Genes assigned to this bin (3):
- BolC1t02753H
- BolC5t31928H
- BolC8t47934H
